Amino acid metabolism > biosynthesis > glutamate family > glutamate-derived amino acids > arginine > argininosuccinate lyase
Digitaria exilis, MapMan bin assignment (PLAZA 5.0)

Identifier: 4.1.1.1.2.4
Parent bin: Amino acid metabolism > biosynthesis > glutamate family > glutamate-derived amino acids > arginine

Genes assigned to this bin (4):
Dexi3A01G0034200 Dexi3B01G0035920 Dexi9A01G0037950 Dexi9B01G0036880
